Glycolysis in Aminobacter aganoensis

Class: Carbohydrate degradation. Proteins placed by automatic annotation (unreviewed entries).

Sub-pathway: D-glyceraldehyde 3-phosphate and glycerone phosphate from D-glucose
Step 2 of 4: glucose-6-phosphate isomerase (EC 5.3.1.9). Genes: pgi (GGR00_002085, A0A7X0F705)
  alpha-D-glucose 6-phosphate = beta-D-fructose 6-phosphate [RHEA:11816]
Step 3 of 4: diphosphate--fructose-6-phosphate 1-phosphotransferase (EC 2.7.1.90). Genes: pfp (GGR00_004637, A0A7X0KN81)
  beta-D-fructose 6-phosphate + diphosphate = beta-D-fructose 1,6-bisphosphate + phosphate + H(+) [RHEA:13613]
Step 4 of 4: fructose-bisphosphate aldolase (EC 4.1.2.13). Genes: GGR00_004731 (A0A7X0FBY5)
  beta-D-fructose 1,6-bisphosphate = D-glyceraldehyde 3-phosphate + dihydroxyacetone phosphate [RHEA:14729]

Sub-pathway: D-glyceraldehyde 3-phosphate from glycerone phosphate
Step 1 of 1: triose-phosphate isomerase (EC 5.3.1.1). Genes: tpiA (GGR00_000288, A0A7X0F3R1)
  D-glyceraldehyde 3-phosphate = dihydroxyacetone phosphate [RHEA:18585]

Sub-pathway: pyruvate from D-glyceraldehyde 3-phosphate
Step 2 of 5: phosphoglycerate kinase (EC 2.7.2.3). Genes: pgk (GGR00_004732, A0A7X0FCN7)
  (2R)-3-phosphoglycerate + ATP = (2R)-3-phospho-glyceroyl phosphate + ADP [RHEA:14801]
Step 3 of 5: phosphoglycerate mutase (2,3-diphosphoglycerate-dependent) (EC 5.4.2.11); phosphoglycerate mutase (2,3-diphosphoglycerate-independent) (EC 5.4.2.12). Genes: gpmA (GGR00_003170, A0A7X0F920)
  (2R)-2-phosphoglycerate = (2R)-3-phosphoglycerate [RHEA:15901]
Step 4 of 5: phosphopyruvate hydratase (EC 4.2.1.11). Genes: eno (GGR00_000278, A0A7X0F3Q4)
  (2R)-2-phosphoglycerate = phosphoenolpyruvate + H2O [RHEA:10164]
Step 5 of 5: pyruvate kinase (EC 2.7.1.40). Genes: GGR00_005670 (A0A7X0FDP8)
  pyruvate + ATP = phosphoenolpyruvate + ADP + H(+) [RHEA:18157]
